Organism: Kribbella soli. Proteins placed by automatic annotation (unreviewed entries).

Sub-pathway: pyridoxine 5'-phosphate from D-erythrose 4-phosphate
Step 3 of 5: phosphoserine transaminase (EC 2.6.1.52). Genes: serC (E0H45_04415, A0A4R0HNT0)
  O-phospho-L-serine + 2-oxoglutarate = 3-phosphooxypyruvate + L-glutamate [RHEA:14329]
  4-(phosphooxy)-L-threonine + 2-oxoglutarate = (R)-3-hydroxy-2-oxo-4-phosphooxybutanoate + L-glutamate [RHEA:16573]

Pathway: pyridoxine 5'-phosphate biosynthesis (cofactor biosynthesis) in Kribbella soli.
